Polypeptide chain elongation in Sporisorium reilianum SRZ2

Class: Protein biosynthesis. Proteins placed by automatic annotation (unreviewed entries).

Member. Genes: sr15031 (E6ZNU8)
  ATP + H2O = ADP + phosphate + H(+) [RHEA:13065]
Other members. Genes: MEF1 (sr16432, E6ZUE7)
